One subsystem of AGORA2 Capnocytophaga ochracea str Holt 25, a genome-scale metabolic model of Capnocytophaga ochracea str Holt 25, version 2.01: 13 reactions and 10 genes.

1. 3,4-Dihydroxy-2-butanone-4-phosphate synthase, EC 4.1.99.12
   D-ribulose 5-phosphate(2-) -> 3,4-dihydroxy-2-butanone 4-phosphate + Formate + H+  (cytosol)
   Genes: 1125719.3.1079_7.peg

2. riboflavin synthase, EC 2.5.1.9
   4-(1-D-Ribitylamino)-5-aminouracil + 3,4-dihydroxy-2-butanone 4-phosphate -> 6,7-Dimethyl-8-(1-D-ribityl)lumazine + 2 H2O + phosphate  (cytosol)
   Genes: 1125719.3.1855_8.peg

3. riboflavin synthase, EC 2.5.1.9
   2 6,7-Dimethyl-8-(1-D-ribityl)lumazine -> 4-(1-D-Ribitylamino)-5-aminouracil + Riboflavin  (cytosol)
   Genes: 1125719.3.1774_10.peg

4. Riboflavin Kinase, EC 2.7.1.26
   ATP + Riboflavin -> ADP + FMN + H+  (cytosol)
   Genes: 1125719.3.893_17_19.peg

5. FMN Adenylyltransferase, EC 2.7.7.2
   ATP + FMN + H+ -> FAD + Diphosphate  (cytosol)
   Genes: 1125719.3.893_17_19.peg

6. diaminohydroxyphosphoribosylaminopryrimidine deaminase (25drapp), EC 3.5.4.26
   2,5-Diamino-6-(ribosylamino)-4-(3H)-pyrimidinone 5-phosphate + H2O + H+ -> 5-Amino-6-(5-phosphoribosylamino)uracil + Ammonium  (cytosol)
   Genes: 1125719.3.1813_2_5.peg

7. 5-amino-6-(5-phosphoribosylamino)uracil reductase, EC 1.1.1.193
   5-Amino-6-(5-phosphoribosylamino)uracil + H+ + NADPH -> 5-Amino-6-(5-phosphoribitylamino)uracil + NADP+  (cytosol)
   Genes: 1125719.3.1813_2_5.peg

8. pyrimidine phosphatase, EC 3.1.3.-
   5-Amino-6-(5-phosphoribitylamino)uracil + H2O -> 4-(1-D-Ribitylamino)-5-aminouracil + phosphate  (cytosol)

9. Ferroxidase, EC 1.16.3.1
   4 Fe2+ + 4 H+ + O2 -> 4 Fe3+ + 2 H2O  (cytosol)
   Genes: HMPREF1319_RS07930

10. GTP cyclohydrolase II, EC 3.5.4.25
   GTP + 3 H2O -> 2,5-Diamino-6-hydroxy-4-(5-phosphoribosylamino)-pyrimidine + Formate + 2 H+ + Diphosphate  (cytosol)
   Genes: 1125719.3.1079_7.peg

11. diaminohydroxyphosphoribosylaminopyrimidine deaminase, EC 3.5.4.26
   2,5-Diamino-6-hydroxy-4-(5-phosphoribosylamino)-pyrimidine + H2O + H+ -> 5-Amino-6-(5-phosphoribosylamino)uracil + Ammonium  (cytosol)
   Genes: HMPREF1319_RS09285 and HMPREF1319_RS09285

12. GTP diphosphokinase, EC 2.7.6.5
   ATP + GTP -> AMP + Guanosine 3-diphosphate 5-triphosphate + H+  (cytosol)
   Genes: HMPREF1319_RS00385

13. 5-Nucleotidase (dTMP), EC 3.1.3.35, 3.1.3.5, 3.1.3.89
   H2O + NMN -> phosphate + N-Ribosylnicotinamide  (cytosol)
   Genes: HMPREF1319_RS00810 or HMPREF1319_RS00805

Subsystem: Vitamin B2 metabolism